Pathway: Alanine, aspartate and glutamate metabolism - Glaciimonas sp. PAMC28666
KEGG pathway glc00250
Organism: Glaciimonas sp. PAMC28666 (Prokaryotes > Bacteria > Betaproteobacteria > Glaciimonas)
Derived from the reference map by orthology, which does not show that the pathway is active here.
Class: Metabolism > Amino acid metabolism

[Reactions]
  Succinate semialdehyde => Succinate. Succinate semialdehyde + NAD+ + H2O <=> Succinate + NADH + H+ (R00713, EC 1.2.1.16). Catalysed by succinate-semialdehyde dehydrogenase / glutarate-semialdehyde dehydrogenase: gabD (JQN73_08485).
  Succinate semialdehyde => Succinate. Succinate semialdehyde + NADP+ + H2O <=> Succinate + NADPH + H+ (R00714, EC 1.2.1.16, 1.2.1.79). Catalysed by succinate-semialdehyde dehydrogenase / glutarate-semialdehyde dehydrogenase: gabD.
  L-Glutamate <=> Ammonia + 2-Oxoglutarate. L-Glutamate + NAD+ + H2O <=> 2-Oxoglutarate + Ammonia + NADH + H+ (R00243, EC 1.4.1.2, 1.4.1.3). Catalysed by glutamate dehydrogenase (NAD(P)+): JQN73_06780; glutamate dehydrogenase: JQN73_21560.
  L-Glutamate <=> Ammonia + 2-Oxoglutarate. L-Glutamate + NADP+ + H2O <=> 2-Oxoglutarate + Ammonia + NADPH + H+ (R00248, EC 1.4.1.13, 1.4.1.3). Catalysed by glutamate dehydrogenase (NAD(P)+): JQN73_06780; glutamate synthase (NADPH) large chain: JQN73_06240; glutamate synthase (NADPH) small chain: JQN73_06235.
  L-Glutamine + 2-Oxoglutarate => L-Glutamate. 2 L-Glutamate + NADP+ <=> L-Glutamine + 2-Oxoglutarate + NADPH + H+ (R00114, EC 1.4.1.13). Catalysed by glutamate synthase (NADPH) large chain: JQN73_06240; glutamate synthase (NADPH) small chain: JQN73_06235.
  L-Glutamine => Ammonia + L-Glutamate. L-Glutamine + H2O <=> L-Glutamate + Ammonia (R00256, EC 6.3.5.5). Catalysed by carbamoyl-phosphate synthase large subunit: carB (JQN73_19020); carbamoyl-phosphate synthase small subunit: carA (JQN73_19015).
  L-Glutamine => Carbamoyl phosphate. 2 ATP + L-Glutamine + HCO3- + H2O <=> 2 ADP + Orthophosphate + L-Glutamate + Carbamoyl phosphate (R00575, EC 6.3.5.5). Catalysed by carbamoyl-phosphate synthase large subunit: carB; carbamoyl-phosphate synthase small subunit: carA.
  L-Glutamine => D-Glucosamine 6-phosphate. L-Glutamine + D-Fructose 6-phosphate <=> L-Glutamate + D-Glucosamine 6-phosphate (R00768, EC 2.6.1.16). Catalysed by glutamine---fructose-6-phosphate transaminase (isomerizing): JQN73_01770, glmS (JQN73_09760), JQN73_18475.
  L-Glutamine => 5-Phosphoribosylamine. 5-Phosphoribosylamine + Diphosphate + L-Glutamate <=> L-Glutamine + 5-Phospho-alpha-D-ribose 1-diphosphate + H2O (R01072, EC 2.4.2.14). Catalysed by amidophosphoribosyltransferase: purF (JQN73_21220).
  (S)-1-Pyrroline-5-carboxylate <=> L-Glutamate. (S)-1-Pyrroline-5-carboxylate + NAD+ + 2 H2O <=> L-Glutamate + NADH + H+ (R00707, EC 1.2.1.88). Catalysed by RHH-type transcriptional regulator, proline utilization regulon repressor / proline dehydrogenase / delta 1-pyrroline-5-carboxylate dehydrogenase: putA (JQN73_08655).
  (S)-1-Pyrroline-5-carboxylate <=> L-Glutamate. (S)-1-Pyrroline-5-carboxylate + NADP+ + 2 H2O <=> L-Glutamate + NADPH + H+ (R00708, EC 1.2.1.88). Catalysed by RHH-type transcriptional regulator, proline utilization regulon repressor / proline dehydrogenase / delta 1-pyrroline-5-carboxylate dehydrogenase: putA.
  L-Alanine <=> Pyruvate. L-Alanine + 2-Oxoglutarate <=> Pyruvate + L-Glutamate (R00258, EC 2.6.1.2). Catalysed by alanine-synthesizing transaminase: JQN73_19285.
  L-Alanine => Pyruvate. L-Alanine + Glyoxylate <=> Pyruvate + Glycine (R00369, EC 2.6.1.44). Catalysed by alanine-glyoxylate transaminase / serine-glyoxylate transaminase / serine-pyruvate transaminase: JQN73_06310.
  L-Aspartate => Oxaloacetate. L-Aspartate + H2O + Oxygen <=> Oxaloacetate + Ammonia + Hydrogen peroxide (R00357, EC 1.4.3.16). Catalysed by L-aspartate oxidase: nadB (JQN73_21960).
  L-Asparagine => L-Aspartate. L-Asparagine + H2O <=> L-Aspartate + Ammonia (R00485, EC 3.5.1.1). Catalysed by L-asparaginase: JQN73_08730; L-asparaginase / beta-aspartyl-peptidase: JQN73_18160.
  L-Aspartate => N6-(1,2-Dicarboxyethyl)-AMP. GTP + IMP + L-Aspartate <=> GDP + Orthophosphate + N6-(1,2-Dicarboxyethyl)-AMP (R01135, EC 6.3.4.4). Catalysed by adenylosuccinate synthase: JQN73_01425.
  N6-(1,2-Dicarboxyethyl)-AMP => Fumarate. N6-(1,2-Dicarboxyethyl)-AMP <=> Fumarate + AMP (R01083, EC 4.3.2.2). Catalysed by adenylosuccinate lyase: purB (JQN73_12165).
  L-Aspartate => N-Carbamoyl-L-aspartate. Carbamoyl phosphate + L-Aspartate <=> Orthophosphate + N-Carbamoyl-L-aspartate (R01397, EC 2.1.3.2). Catalysed by aspartate carbamoyltransferase catalytic subunit: JQN73_05280, JQN73_12330.
  L-Aspartate => N-(L-Arginino)succinate. ATP + L-Citrulline + L-Aspartate <=> AMP + Diphosphate + N-(L-Arginino)succinate (R01954, EC 6.3.4.5). Catalysed by argininosuccinate synthase: JQN73_14785.
  N-(L-Arginino)succinate => Fumarate. N-(L-Arginino)succinate <=> Fumarate + L-Arginine (R01086, EC 4.3.2.1). Catalysed by argininosuccinate lyase: argH (JQN73_03675), JQN73_07720.
